arachidonate biosynthesis V (8-detaturase, mammals) in Ascophyllum nodosum
Subsystem of 16bestgem Ascophyllum nodosum MALE, a genome-scale metabolic model of Ascophyllum nodosum. It holds 4 reactions and 16 genes.

1. RXN-16094
   malonyl-CoA + linoleoyl-CoA + H+ -> (11Z,14Z)-3-oxoicosadienoyl-CoA + CO2 + CoA  (cytosol)
   Genes: (A_nodosum_M_contig828_2_2) or (A_nodosum_M_contig213_13_1) or (A_nodosum_M_contig1903_17_2) or (A_nodosum_M_contig847_27_1) or (A_nodosum_M_contig1810_9_1 and A_nodosum_M_contig1810_2_8) or (A_nodosum_M_contig2872_8_1) or (A_nodosum_M_contig6784_3_1)

2. RXN-16095
   (11Z,14Z)-3-oxoicosadienoyl-CoA + NADPH + H+ -> (3R,11Z,14Z)-3-hydroxyicosadienoyl-CoA + NADP+  (cytosol)
   Genes: (A_nodosum_M_contig13_6_1) or (A_nodosum_M_contig30_68_2)

3. RXN-16096
   (3R,11Z,14Z)-3-hydroxyicosadienoyl-CoA -> (2E,11Z,14Z)-icosatrienoyl-CoA + H2O  (cytosol)
   Genes: (A_nodosum_M_contig180_38_1) or (A_nodosum_M_contig620_3_1) or (A_nodosum_M_contig2527_1_1 and A_nodosum_M_contig4290_4_1)

4. RXN-16097
   (2E,11Z,14Z)-icosatrienoyl-CoA + NADPH + H+ -> (11Z,14Z)-icosadienoyl-CoA + NADP+  (cytosol)
   Genes: (A_nodosum_M_contig1765_12_7) or (A_nodosum_M_contig23_82_2)

Genes: A_nodosum_M_contig828_2_2, A_nodosum_M_contig213_13_1, A_nodosum_M_contig1903_17_2, A_nodosum_M_contig847_27_1, A_nodosum_M_contig1810_9_1, A_nodosum_M_contig1810_2_8, A_nodosum_M_contig2872_8_1, A_nodosum_M_contig6784_3_1, A_nodosum_M_contig13_6_1, A_nodosum_M_contig30_68_2, A_nodosum_M_contig180_38_1, A_nodosum_M_contig620_3_1, A_nodosum_M_contig2527_1_1, A_nodosum_M_contig4290_4_1, A_nodosum_M_contig1765_12_7, A_nodosum_M_contig23_82_2